Aeromonas sp. CD

Carbohydrate-active enzymes of this genome, by CAZy family (locus or protein name [GenBank protein]).
Taxonomy ID: 3080830
Lineage: cellular organisms; Bacteria; Pseudomonadati; Pseudomonadota; Gammaproteobacteria; Aeromonadales; Aeromonadaceae; Aeromonas; unclassified Aeromonas
Glycoside Hydrolases (GH) in 47 proteins; GlycosylTransferases (GT) in 40 proteins; Carbohydrate Esterases (CE) in 4 proteins; Auxiliary Activitys (AA) in 1 proteins; Carbohydrate-Binding Modules (CBM) in 19 proteins

GH1
  R2E40_12220 [WOX50577.1]
GH2
  R2E40_01150 [WOX52765.1]
  R2E40_21970 (EbgA) [WOX52385.1]
GH3
  R2E40_13975 [WOX50913.1]
GH4
  R2E40_22455 [WOX52469.1]
GH9
  R2E40_16355 [WOX51362.1]
GH13
  R2E40_06420 [WOX53748.1]
  R2E40_05985 [WOX53663.1]
  R2E40_16720 [WOX51425.1]
  R2E40_02440 [WOX53002.1]
  R2E40_20055 (TreC) [WOX52027.1]
GH18+CBM5+CBM5
  R2E40_04920 [WOX53463.1]
GH19+CBM5
  R2E40_10805 [WOX54569.1]
GH20
  R2E40_07520 [WOX53957.1]
  R2E40_16365 [WOX51364.1]
GH23
  R2E40_08865 (MltF) [WOX54213.1]
  R2E40_06415 [WOX54729.1]
  R2E40_07680 [WOX53984.1]
  R2E40_20460 [WOX54804.1]
  R2E40_10385 [WOX54496.1]
  R2E40_04805 [WOX53440.1]
  R2E40_01730 [WOX52866.1]
  R2E40_19835 (MltC) [WOX51989.1]
GH23+CBM50+CBM50+CBM50
  R2E40_07710 [WOX53990.1]
GH24
  R2E40_10060 [WOX54432.1]
GH32
  R2E40_15730 [WOX51243.1]
GH36
  R2E40_09655 [WOX54353.1]
  R2E40_04050 (AsT) [WOX53300.1]
GH63
  R2E40_16445 (YgjK) [WOX51380.1]
GH73
  R2E40_09400 [WOX54309.1]
  R2E40_15020 (FlgJ) [WOX51106.1]
GH77
  R2E40_18955 (MalQ) [WOX51842.1]
GH84
  R2E40_07235 [WOX53902.1]
GH102
  R2E40_10945 (MltA) [WOX54597.1]
GH103
  R2E40_07590 (MltB) [WOX53969.1]
  R2E40_11995 [WOX50542.1]
  R2E40_17165 (MltB) [WOX51511.1]
GHnc
  R2E40_03480 [WOX54712.1]
  R2E40_03040 [WOX53115.1]
  R2E40_11410 (MltG) [WOX54684.1]
GT1
  R2E40_04460 [WOX53374.1]
  R2E40_17270 [WOX51532.1]
GT2
  R2E40_06000 [WOX53666.1]
  R2E40_15265 [WOX51153.1]
  R2E40_17835 [WOX51639.1]
  R2E40_00840 [WOX52707.1]
  R2E40_00820 [WOX52703.1]
  R2E40_04990 (ArnC) [WOX53477.1]
  R2E40_22750 [WOX52523.1]
  R2E40_15240 [WOX51148.1]
  R2E40_22155 [WOX52414.1]
  R2E40_00830 [WOX52705.1]
GT2+GTnc
  R2E40_15295 [WOX51159.1]
GT4
  R2E40_22735 [WOX52520.1]
  R2E40_15230 [WOX51146.1]
  R2E40_15235 [WOX51147.1]
  R2E40_22745 [WOX52522.1]
GT4+CE4
  R2E40_00455 [WOX52635.1]
GT5
  R2E40_19910 (GlgA) [WOX52004.1]
GT9
  R2E40_00475 [WOX52639.1]
  R2E40_22150 (WaaF) [WOX52413.1]
  R2E40_00205 [WOX52593.1]
  R2E40_22160 [WOX52415.1]
GT19
  R2E40_05845 (LpxB) [WOX53637.1]
GT25
  R2E40_00465 [WOX52637.1]
GT28
  R2E40_20405 (MurG) [WOX52091.1]
GT30
  R2E40_22145 (WaaA) [WOX52412.1]
GT35
  R2E40_10485 [WOX54514.1]
GT51
  R2E40_08410 (PbpC) [WOX54127.1]
  R2E40_12025 (MtgA) [WOX54764.1]
  R2E40_16850 [WOX51450.1]
  R2E40_18520 (MrcB) [WOX51758.1]
GT83
  R2E40_04975 (ArnT) [WOX53474.1]
GT104
  R2E40_17015 (EarP) [WOX51483.1]
GT119
  R2E40_20410 (FtsW) [WOX52092.1]
  R2E40_17160 (RodA) [WOX51510.1]
GT121
  R2E40_00460 [WOX52636.1]
GTnc
  R2E40_05990 [WOX53664.1]
  R2E40_00780 (PseG) [WOX52695.1]
CE9
  R2E40_07505 (NagA) [WOX53954.1]
  R2E40_04060 (NagA) [WOX53302.1]
CE11
  R2E40_20380 (LpxC) [WOX52086.1]
AA10+CBM73
  R2E40_03020 (GbpA) [WOX53111.1]
CBM5+GH19+CBM73
  R2E40_04930 [WOX53465.1]
CBM34+GH13
  R2E40_00905 (MalZ) [WOX52718.1]
CBM41+CBM48+GH13
  R2E40_03115 (PulA) [WOX53129.1]
CBM48+GH13
  R2E40_10670 (GlgX) [WOX54549.1]
  R2E40_18945 (GlgX) [WOX51840.1]
  R2E40_18950 (GlgB) [WOX51841.1]
CBM50
  R2E40_04630 [WOX53407.1]
  R2E40_21705 [WOX52332.1]
CBM50+CBM50
  R2E40_04175 [WOX53325.1]
CBM73+GH18+CBM5
  R2E40_18075 [WOX54793.1]
CBMnc
  R2E40_00135 [WOX52579.1]
  R2E40_03325 [WOX53169.1]